Regulon: LOC104097914 targets
Species: Nicotiana tomentosiformis
Database: PlantRegMap

Genes with the motif in their promoter (378):
accD, LOC104084560, LOC104084579, LOC104084628, LOC104084688, LOC104084714, LOC104084849, LOC104084873, LOC104085003, LOC104085161, LOC104085173, LOC104085343, LOC104085480, LOC104085500, LOC104085576, LOC104085764, LOC104085773, LOC104085896, LOC104085923, LOC104085956, LOC104085999, LOC104086161, LOC104086243, LOC104086334, LOC104086575,
LOC104086788, LOC104086789, LOC104087278, LOC104087448, LOC104087837, LOC104087902, LOC104088060, LOC104088143, LOC104088304, LOC104088311, LOC104088342, LOC104088495, LOC104088736, LOC104088840, LOC104088959, LOC104088960, LOC104089302, LOC104089447, LOC104089578, LOC104089657, LOC104089885, LOC104090074, LOC104090078, LOC104090307, LOC104090368,
LOC104090476, LOC104090519, LOC104090542, LOC104090643, LOC104090678, LOC104090768, LOC104090778, LOC104091013, LOC104091206, LOC104091274, LOC104091396, LOC104091426, LOC104091465, LOC104091479, LOC104091630, LOC104091741, LOC104091923, LOC104092194, LOC104092420, LOC104092438, LOC104092469, LOC104092482, LOC104092631, LOC104092668, LOC104092746,
LOC104092773, LOC104092793, LOC104092968, LOC104092984, LOC104093137, LOC104093439, LOC104093652, LOC104093689, LOC104093807, LOC104093883, LOC104093970, LOC104094050, LOC104094385, LOC104094445, LOC104094514, LOC104094586, LOC104094604, LOC104094688, LOC104094788, LOC104094899, LOC104094935, LOC104094955, LOC104094956, LOC104095017, LOC104095125,
LOC104095150, LOC104095177, LOC104095389, LOC104095439, LOC104095545, LOC104095553, LOC104095696, LOC104095720, LOC104095842, LOC104095866, LOC104095927, LOC104095936, LOC104095954, LOC104095972, LOC104096016, LOC104096218, LOC104096226, LOC104096361, LOC104096446, LOC104096661, LOC104096738, LOC104096828, LOC104096882, LOC104097097, LOC104097251,
LOC104097458, LOC104097711, LOC104097993, LOC104098108, LOC104098123, LOC104098181, LOC104098257, LOC104098414, LOC104098447, LOC104098512, LOC104098561, LOC104098659, LOC104098735, LOC104098874, LOC104098903, LOC104099091, LOC104099216, LOC104099219, LOC104099349, LOC104099367, LOC104099377, LOC104099383, LOC104099481, LOC104099486, LOC104099611,
LOC104099921, LOC104100007, LOC104100115, LOC104100154, LOC104100356, LOC104100488, LOC104100510, LOC104100536, LOC104100662, LOC104100763, LOC104100902, LOC104100920, LOC104100975, LOC104101000, LOC104101349, LOC104101383, LOC104101753, LOC104101949, LOC104102016, LOC104102128, LOC104102411, LOC104102565, LOC104102573, LOC104102657, LOC104102776,
LOC104103102, LOC104103131, LOC104103308, LOC104103512, LOC104103527, LOC104103568, LOC104103707, LOC104103724, LOC104103873, LOC104103880, LOC104103924, LOC104104224, LOC104104425, LOC104104430, LOC104104496, LOC104104662, LOC104104701, LOC104104751, LOC104104948, LOC104104957, LOC104105028, LOC104105453, LOC104105508, LOC104105542, LOC104105582,
LOC104105680, LOC104105771, LOC104105800, LOC104105833, LOC104105894, LOC104105930, LOC104106189, LOC104106256, LOC104106310, LOC104106497, LOC104106547, LOC104106818, LOC104106868, LOC104106943, LOC104106947, LOC104107027, LOC104107036, LOC104107063, LOC104107085, LOC104107293, LOC104107295, LOC104107408, LOC104107443, LOC104107457, LOC104107492,
LOC104107603, LOC104107704, LOC104107814, LOC104107850, LOC104107859, LOC104107884, LOC104107972, LOC104108116, LOC104108253, LOC104108322, LOC104108463, LOC104108491, LOC104108534, LOC104108619, LOC104108693, LOC104108895, LOC104109092, LOC104109097, LOC104109178, LOC104109214, LOC104109284, LOC104109285, LOC104109286, LOC104109298, LOC104109302,
LOC104109329, LOC104109340, LOC104109360, LOC104109451, LOC104109523, LOC104109554, LOC104109718, LOC104109739, LOC104109789, LOC104109824, LOC104109876, LOC104109961, LOC104109985, LOC104110048, LOC104110083, LOC104110100, LOC104110353, LOC104110383, LOC104110412, LOC104110577, LOC104110599, LOC104110664, LOC104110694, LOC104110960, LOC104111204,
LOC104111205, LOC104111358, LOC104111363, LOC104111409, LOC104111710, LOC104111722, LOC104111846, LOC104112041, LOC104112101, LOC104112189, LOC104112322, LOC104112379, LOC104112392, LOC104112660, LOC104112740, LOC104112793, LOC104112802, LOC104112827, LOC104112986, LOC104112987, LOC104113460, LOC104113555, LOC104113647, LOC104113712, LOC104113924,
LOC104114020, LOC104114276, LOC104114305, LOC104114791, LOC104114888, LOC104114947, LOC104114949, LOC104114978, LOC104114997, LOC104115047, LOC104115195, LOC104115261, LOC104115452, LOC104115535, LOC104115719, LOC104116169, LOC104116210, LOC104116335, LOC104116473, LOC104116496, LOC104116552, LOC104116763, LOC104116782, LOC104117019, LOC104117040,
LOC104117065, LOC104117111, LOC104117123, LOC104117218, LOC104117219, LOC104117233, LOC104117277, LOC104117462, LOC104117549, LOC104117667, LOC104117767, LOC104117775, LOC104117824, LOC104117990, LOC104118011, LOC104118245, LOC104118461, LOC104118639, LOC104118663, LOC104118739, LOC104118797, LOC104118801, LOC104119100, LOC104119556, LOC104119617,
LOC104119711, LOC104119798, LOC104119799, LOC104119961, LOC104119987, LOC104120276, LOC104120329, LOC104120345, LOC104120413, LOC104120633, LOC104120829, LOC104120952, LOC104121018, LOC104121072, LOC104121234, LOC104121258, LOC104121287, LOC104121534, LOC104121551, LOC104121623, TRNAA-AGC, TRNAC-GCA, TRNAI-UAU, TRNAL-CAA, TRNAM-CAU,
TRNAR-CCG, TRNAS-CGA, trnfM
